Thyroid hormone biosynthesis in Astatotilapia calliptera

Class: Hormone biosynthesis. Proteins placed by automatic annotation (unreviewed entries).

Member: NAD(P)H oxidase (H2O2-forming) (EC 1.6.3.1). Genes: ENSACLG00000009298.2 (A0A3P8P9K7)
  NADPH + O2 + H(+) = H2O2 + NADP(+) [RHEA:11260]
  NADH + O2 + H(+) = H2O2 + NAD(+) [RHEA:11264]
